# Exopolysaccharide biosynthesis - Vreelandella olivaria
KEGG pathway hol00543
Organism: Vreelandella olivaria (Prokaryotes > Bacteria > other Gammaproteobacteria > Vreelandella)
Projected from a reference pathway through KEGG orthologs, so not all of it need apply to this organism.
Class: Metabolism > Glycan biosynthesis and metabolism

[Genes]
* HORIV_29700: hypothetical protein [K11936; EC 2.4.1.-]
* cysE (HORIV_09500): serine acetyltransferase [K00640; EC 2.3.1.30]
